Organism: Ricinus communis
Source: CastorbeanCyc enzyme list, placed on PMN pathways by enzyme name (computationally predicted pathway/genome database)

Steps:
1. hν [cytosol] + a reduced plastocyanin [in] + an oxidized ferredoxin [iron-sulfur] cluster [out] => an oxidized plastocyanin [in] + a reduced ferredoxin [iron-sulfur] cluster [out] (EC 1.97.1.12)
   enzyme: photosystem I, encoded by 44798.T000001, 45070.T000001, 29905.T000024, 55843.T000001, 29930.T000024, 29932.T000012, 28657.T000017, 30055.T000076, 30056.T000001, 30076.T000021, 30125.T000016, 30137.T000012, 30178.T000039, 30209.T000013, 34522.T000001, 29852.T000009, 29852.T000010, 29852.T000011, 29852.T000012
   follows step 3
2. 2 reduced ferredoxin [iron-sulfur] cluster [out] + 6 H+ [out] + a plastoquinone => 4 H+ + 2 oxidized ferredoxin [iron-sulfur] cluster [out] + a plastoquinol (EC 7.1.1.10)
   no enzyme is linked to this step in the database
3. a plastoquinol + 2 oxidized plastocyanin [in] + 2 H+ [out] => a plastoquinone + 4 H+ [in] + 2 reduced plastocyanin [in] (EC 7.1.1.6)
   enzyme: plastoquinol-plastocyanin reductase, encoded by 30225.T000018

Genes (20): 44798.T000001, 45070.T000001, 29905.T000024, 55843.T000001, 29930.T000024, 29932.T000012, 28657.T000017, 30055.T000076, 30056.T000001, 30076.T000021, 30125.T000016, 30137.T000012, 30178.T000039, 30209.T000013, 34522.T000001, 29852.T000009, 29852.T000010, 29852.T000011, 29852.T000012, 30225.T000018

The pathway described above is: cyclic electron flow

Identifier: PWY-8270
Pathway class: Electron Transfer Chains; Photosynthesis
Expected taxonomic range: Cyanobacteriota; Dictyochophyceae; Glaucocystophyceae; Chlorarachniophyceae; Raphidophyceae; Eustigmatophyceae; Dinophyceae; Chromerida; Bacillariophyta; Cryptophyta; Haptophyceae; Xanthophyceae; Chlorophyta; Euglenozoa; Rhodophyta; Phaeophyceae; Chrysophyceae; Bacteria; Viridiplantae

Summary (from the reference record of this pathway):
The aerobic photosynthesis pathway generates two main products: proton motive force (which is translated to ATP production by ATP synthase) and NADPH. When the ATP supply drops and the level of NADPH rises, plant chloroplasts and cyanobacteria can shift to an alternative pathway that bypasses photosystem II, called "cyclic electron flow". In this pathway the electrons generated by photosystem I are transferred to ferredoxin, just like they are in regular photosynthesis. However, instead of transferring those electrons to EC 1.18.1.2, which results in NADPH production, the ferredoxin transfers the electrons to the NDH-1 complex, which returns them to the plastoquinone pool. Plastoquinol delivers the elelctrons to EC 7.1.1.6 (known better as the cytochrome b6f complex), which generates proton motive force due to the Q-cycle and transfers the electrons to plastocyanin. Plastocyanin delivers the electron back to photosystem I, closing the cycle. The truncated cycle bypasses NADPH production, but generates ATP due to the proton motive force generated by EC 7.1.1.6.
